L-arginine biosynthesis in Lachancea meyersii CBS 8951

Class: Amino-acid biosynthesis. Proteins placed by automatic annotation (unreviewed entries).

Sub-pathway: L-arginine from L-ornithine and carbamoyl phosphate
Step 3 of 3: argininosuccinate lyase (EC 4.3.2.1). Genes: LAME_0A07976G (A0A1G4IR29), LAME_0F20274G (A0A1G4K202), LAME_0F20318G (A0A1G4K217)
  2-(N(omega)-L-arginino)succinate = fumarate + L-arginine [RHEA:24020]

Sub-pathway: N(2)-acetyl-L-ornithine from L-glutamate
Step 1 of 4: amino-acid N-acetyltransferase (EC 2.3.1.1). Genes: LAME_0H04060G (A0A1G4KDT4)
  L-glutamate + acetyl-CoA = N-acetyl-L-glutamate + CoA + H(+) [RHEA:24292]
Step 1 of 4: amino-acid N-acetyltransferase (EC 2.3.1.1); glutamate N-acetyltransferase (EC 2.3.1.35). Genes: LAME_0C04082G (A0A1G4J0L4)
  L-glutamate + acetyl-CoA = N-acetyl-L-glutamate + CoA + H(+) [RHEA:24292]
  N(2)-acetyl-L-ornithine + L-glutamate = N-acetyl-L-glutamate + L-ornithine [RHEA:15349]

Not placed at a step:
Other members. Genes: LAME_0C09010G (A0A1G4J460), LAME_0F13674G (A0A1G4JXQ4), LAME_0G06040G (A0A1G4K7H4)
